Clusters of the STRING functional association network
Organism: Jaminaea rosea
Each line gives the genes, then the name.

BDZ90DRAFT_235019, BDZ90DRAFT_256943, BDZ90DRAFT_233712, BDZ90DRAFT_194165, BDZ90DRAFT_231922, BDZ90DRAFT_217198, BDZ90DRAFT_257546, BDZ90DRAFT_229832, BDZ90DRAFT_263752, BDZ90DRAFT_235787 -> Mixed, incl. Spliceosomal tri-snRNP complex assembly, and PRP4-like superfamily
BDZ90DRAFT_256943, BDZ90DRAFT_231922, BDZ90DRAFT_217198, BDZ90DRAFT_229832, BDZ90DRAFT_235787 -> U5 snRNA binding, and Pre-mRNA-splicing factor Syf1-like
BDZ90DRAFT_224795, BDZ90DRAFT_281324, BDZ90DRAFT_67825, BDZ90DRAFT_52693, BDZ90DRAFT_262991, BDZ90DRAFT_220290, BDZ90DRAFT_232353, BDZ90DRAFT_261979, BDZ90DRAFT_219650, BDZ90DRAFT_238486, BDZ90DRAFT_277591, BDZ90DRAFT_29934 -> Mixed, incl. PPM-type phosphatase-like domain, and Regulation of NF-kappa B signaling
LSM8, BDZ90DRAFT_96192, LSM3, BDZ90DRAFT_211417, LSM4 -> U6 snRNP
BDZ90DRAFT_220094, BDZ90DRAFT_231577, BDZ90DRAFT_232159, BDZ90DRAFT_231141, BDZ90DRAFT_276901 -> Mixed, incl. FF domain, and Zinc finger, double-stranded RNA binding
BDZ90DRAFT_281324, BDZ90DRAFT_52693, BDZ90DRAFT_220290, BDZ90DRAFT_232353, BDZ90DRAFT_238486 -> Protein phosphatase 2C family, and Kinase associated domain 1
BDZ90DRAFT_224769, BDZ90DRAFT_282398, BDZ90DRAFT_234746, BDZ90DRAFT_211797, BDZ90DRAFT_234357, BDZ90DRAFT_234133, BDZ90DRAFT_234363, BDZ90DRAFT_233711, BDZ90DRAFT_233737, BDZ90DRAFT_233890, BDZ90DRAFT_233792, BDZ90DRAFT_234752, BDZ90DRAFT_54344, BDZ90DRAFT_241686, BDZ90DRAFT_232920, BDZ90DRAFT_234736, BDZ90DRAFT_253980, BDZ90DRAFT_241034, BDZ90DRAFT_233866, BDZ90DRAFT_80359, BDZ90DRAFT_232909, BDZ90DRAFT_228059, BDZ90DRAFT_232488, BDZ90DRAFT_232515, BDZ90DRAFT_232102, BDZ90DRAFT_232433, BDZ90DRAFT_170133, BDZ90DRAFT_232199, BDZ90DRAFT_137941, BDZ90DRAFT_278606, BDZ90DRAFT_231691, BDZ90DRAFT_231132, BDZ90DRAFT_258544, BDZ90DRAFT_278281, BDZ90DRAFT_897, BDZ90DRAFT_259055, BDZ90DRAFT_215375, BDZ90DRAFT_235570, BDZ90DRAFT_229505, BDZ90DRAFT_277027, BDZ90DRAFT_230745, BDZ90DRAFT_236371, BDZ90DRAFT_33370, BDZ90DRAFT_230082, BDZ90DRAFT_277564 -> Spliceosomal complex
BDZ90DRAFT_224769, BDZ90DRAFT_282398, BDZ90DRAFT_234746, BDZ90DRAFT_211797, BDZ90DRAFT_234357, BDZ90DRAFT_234133, BDZ90DRAFT_234363, BDZ90DRAFT_233711, BDZ90DRAFT_233737, BDZ90DRAFT_233890, BDZ90DRAFT_233792, BDZ90DRAFT_54344, BDZ90DRAFT_241686, BDZ90DRAFT_232920, BDZ90DRAFT_234736, BDZ90DRAFT_253980, BDZ90DRAFT_241034, BDZ90DRAFT_80359, BDZ90DRAFT_232909, BDZ90DRAFT_232488, BDZ90DRAFT_232515, BDZ90DRAFT_232102, BDZ90DRAFT_232433, BDZ90DRAFT_170133, BDZ90DRAFT_232199, BDZ90DRAFT_137941, BDZ90DRAFT_278606, BDZ90DRAFT_231691, BDZ90DRAFT_231132, BDZ90DRAFT_258544, BDZ90DRAFT_278281, BDZ90DRAFT_259055, BDZ90DRAFT_215375, BDZ90DRAFT_235570, BDZ90DRAFT_229505, BDZ90DRAFT_277027, BDZ90DRAFT_230745, BDZ90DRAFT_230082, BDZ90DRAFT_277564 -> Prp19 complex, and mRNA Splicing - Major Pathway
BDZ90DRAFT_224769, BDZ90DRAFT_234746, BDZ90DRAFT_234357, BDZ90DRAFT_234133, BDZ90DRAFT_234363, BDZ90DRAFT_233711, BDZ90DRAFT_233737, BDZ90DRAFT_233890, BDZ90DRAFT_233792, BDZ90DRAFT_54344, BDZ90DRAFT_232920, BDZ90DRAFT_234736, BDZ90DRAFT_253980, BDZ90DRAFT_241034, BDZ90DRAFT_80359, BDZ90DRAFT_232909, BDZ90DRAFT_232488, BDZ90DRAFT_232515, BDZ90DRAFT_232433, BDZ90DRAFT_170133, BDZ90DRAFT_232199, BDZ90DRAFT_137941, BDZ90DRAFT_278606, BDZ90DRAFT_231691, BDZ90DRAFT_258544, BDZ90DRAFT_278281, BDZ90DRAFT_259055, BDZ90DRAFT_215375, BDZ90DRAFT_235570, BDZ90DRAFT_229505, BDZ90DRAFT_277027, BDZ90DRAFT_230745, BDZ90DRAFT_230082, BDZ90DRAFT_277564 -> Prp19 complex, and mRNA Splicing - Major Pathway
BDZ90DRAFT_224769, BDZ90DRAFT_234746, BDZ90DRAFT_234357, BDZ90DRAFT_234363, BDZ90DRAFT_233711, BDZ90DRAFT_233737, BDZ90DRAFT_233890, BDZ90DRAFT_54344, BDZ90DRAFT_232920, BDZ90DRAFT_234736, BDZ90DRAFT_253980, BDZ90DRAFT_241034, BDZ90DRAFT_232909, BDZ90DRAFT_232488, BDZ90DRAFT_232515, BDZ90DRAFT_232433, BDZ90DRAFT_170133, BDZ90DRAFT_232199, BDZ90DRAFT_137941, BDZ90DRAFT_278606, BDZ90DRAFT_231691, BDZ90DRAFT_278281, BDZ90DRAFT_259055, BDZ90DRAFT_215375, BDZ90DRAFT_235570, BDZ90DRAFT_229505, BDZ90DRAFT_230745, BDZ90DRAFT_230082, BDZ90DRAFT_277564 -> Mixed, incl. Prp19 complex, and Generation of catalytic spliceosome for second transesterification step
BDZ90DRAFT_224769, BDZ90DRAFT_234746, BDZ90DRAFT_234357, BDZ90DRAFT_234363, BDZ90DRAFT_233711, BDZ90DRAFT_233737, BDZ90DRAFT_233890, BDZ90DRAFT_54344, BDZ90DRAFT_232920, BDZ90DRAFT_234736, BDZ90DRAFT_253980, BDZ90DRAFT_232909, BDZ90DRAFT_232488, BDZ90DRAFT_232515, BDZ90DRAFT_232433, BDZ90DRAFT_278606, BDZ90DRAFT_231691, BDZ90DRAFT_278281, BDZ90DRAFT_259055, BDZ90DRAFT_215375, BDZ90DRAFT_235570, BDZ90DRAFT_230745, BDZ90DRAFT_230082, BDZ90DRAFT_277564 -> Mixed, incl. Prp19 complex, and Generation of catalytic spliceosome for second transesterification step
BDZ90DRAFT_224769, BDZ90DRAFT_234746, BDZ90DRAFT_233711, BDZ90DRAFT_54344, BDZ90DRAFT_232920, BDZ90DRAFT_234736, BDZ90DRAFT_253980, BDZ90DRAFT_232909, BDZ90DRAFT_232488, BDZ90DRAFT_278606, BDZ90DRAFT_231691, BDZ90DRAFT_278281, BDZ90DRAFT_259055, BDZ90DRAFT_215375, BDZ90DRAFT_230745, BDZ90DRAFT_230082 -> Prp19 complex, and Generation of catalytic spliceosome for second transesterification step
BDZ90DRAFT_224769, BDZ90DRAFT_234746, BDZ90DRAFT_253980, BDZ90DRAFT_278606, BDZ90DRAFT_231691, BDZ90DRAFT_278281, BDZ90DRAFT_215375 -> Prp19 complex, and Transcriptional activity of SMAD2/SMAD3:SMAD4 heterotrimer
BDZ90DRAFT_233711, BDZ90DRAFT_54344, BDZ90DRAFT_232920, BDZ90DRAFT_232909, BDZ90DRAFT_232488 -> Generation of catalytic spliceosome for second transesterification step, and U2-type spliceosomal complex
BDZ90DRAFT_234357, BDZ90DRAFT_233737, BDZ90DRAFT_233890, BDZ90DRAFT_232433, BDZ90DRAFT_235570, BDZ90DRAFT_277564 -> Mixed, incl. RES complex, and snoRNA splicing
BDZ90DRAFT_234133, BDZ90DRAFT_233792, BDZ90DRAFT_80359, BDZ90DRAFT_258544, BDZ90DRAFT_277027 -> Mixed, incl. Cwf19-like protein, and Pre-mRNA-processing factor 19
BDZ90DRAFT_281594, BDZ90DRAFT_276396, BDZ90DRAFT_260365, BDZ90DRAFT_232919, BDZ90DRAFT_259961, BDZ90DRAFT_218624, BDZ90DRAFT_250941, BDZ90DRAFT_226469, BDZ90DRAFT_179467, BDZ90DRAFT_226225, BDZ90DRAFT_226776, BDZ90DRAFT_137945, BDZ90DRAFT_228976, BDZ90DRAFT_257381, BDZ90DRAFT_229348, BDZ90DRAFT_229506, BDZ90DRAFT_207813 -> Mixed, incl. Regulation of mRNA splicing, via spliceosome, and Prespliceosome
BDZ90DRAFT_276396, BDZ90DRAFT_232919, BDZ90DRAFT_250941, BDZ90DRAFT_226469, BDZ90DRAFT_226225, BDZ90DRAFT_137945, BDZ90DRAFT_228976, BDZ90DRAFT_257381, BDZ90DRAFT_229348, BDZ90DRAFT_229506, BDZ90DRAFT_207813 -> Mixed, incl. pre-mRNA binding, and Phenylpropanoid biosynthesis
BDZ90DRAFT_276396, BDZ90DRAFT_250941, BDZ90DRAFT_226469, BDZ90DRAFT_228976, BDZ90DRAFT_229506 -> mRNA splice site selection, and FF domain
BDZ90DRAFT_281594, BDZ90DRAFT_260365, BDZ90DRAFT_259961, BDZ90DRAFT_218624, BDZ90DRAFT_179467, BDZ90DRAFT_226776 -> Mixed, incl. Regulation of mRNA splicing, via spliceosome, and U1 snRNP binding
BDZ90DRAFT_209350, BDZ90DRAFT_78767, BDZ90DRAFT_233707, BDZ90DRAFT_205667, BDZ90DRAFT_63764, BDZ90DRAFT_207266, BDZ90DRAFT_261454, BDZ90DRAFT_260941, BDZ90DRAFT_193016, BDZ90DRAFT_254749, BDZ90DRAFT_60258, BDZ90DRAFT_264924, BDZ90DRAFT_48553, BDZ90DRAFT_231371, BDZ90DRAFT_259546, BDZ90DRAFT_210001, BDZ90DRAFT_258969, BDZ90DRAFT_231224, BDZ90DRAFT_231327, BDZ90DRAFT_225967, BDZ90DRAFT_277821, BDZ90DRAFT_276636, BDZ90DRAFT_225272, BDZ90DRAFT_229719, BDZ90DRAFT_229610, BDZ90DRAFT_229880, BDZ90DRAFT_206734, BDZ90DRAFT_258086, BDZ90DRAFT_229950, BDZ90DRAFT_226006, BDZ90DRAFT_228944, BDZ90DRAFT_245107 -> RNA Polymerase II Transcription Termination, and mRNA surveillance pathway
BDZ90DRAFT_78767, BDZ90DRAFT_233707, BDZ90DRAFT_205667, BDZ90DRAFT_63764, BDZ90DRAFT_260941, BDZ90DRAFT_193016, BDZ90DRAFT_254749, BDZ90DRAFT_60258, BDZ90DRAFT_264924, BDZ90DRAFT_259546, BDZ90DRAFT_258969, BDZ90DRAFT_231327, BDZ90DRAFT_277821, BDZ90DRAFT_276636, BDZ90DRAFT_229719, BDZ90DRAFT_229610, BDZ90DRAFT_229880, BDZ90DRAFT_258086, BDZ90DRAFT_229950, BDZ90DRAFT_226006, BDZ90DRAFT_228944, BDZ90DRAFT_245107 -> mRNA surveillance pathway, and THO complex
BDZ90DRAFT_233707, BDZ90DRAFT_193016, BDZ90DRAFT_60258, BDZ90DRAFT_264924, BDZ90DRAFT_259546, BDZ90DRAFT_276636, BDZ90DRAFT_229719, BDZ90DRAFT_229880, BDZ90DRAFT_226006, BDZ90DRAFT_245107 -> Mixed, incl. Transcription export complex, and Nuclear cap binding complex
BDZ90DRAFT_233707, BDZ90DRAFT_193016, BDZ90DRAFT_259546, BDZ90DRAFT_229880, BDZ90DRAFT_245107 -> Transcription export complex, and G-patch domain
BDZ90DRAFT_78767, BDZ90DRAFT_63764, BDZ90DRAFT_254749, BDZ90DRAFT_231327, BDZ90DRAFT_277821, BDZ90DRAFT_258086, BDZ90DRAFT_229950, BDZ90DRAFT_228944 -> Mixed, incl. Exon-exon junction complex, and PWI domain
BDZ90DRAFT_209350, BDZ90DRAFT_207266, BDZ90DRAFT_261454, BDZ90DRAFT_48553, BDZ90DRAFT_231371, BDZ90DRAFT_210001, BDZ90DRAFT_231224, BDZ90DRAFT_225272 -> U2AF complex, and Regulation of mRNA processing
BDZ90DRAFT_208047, BDZ90DRAFT_232158, BDZ90DRAFT_273851, BDZ90DRAFT_273949, BDZ90DRAFT_229627, BDZ90DRAFT_215180 -> Mixed, incl. Kinase inhibitor activity, and Apoptotic process
BDZ90DRAFT_124781, BDZ90DRAFT_234473, BDZ90DRAFT_98156, BDZ90DRAFT_233766, BDZ90DRAFT_275653, BDZ90DRAFT_233390, BDZ90DRAFT_281072, BDZ90DRAFT_242159, BDZ90DRAFT_232952, BDZ90DRAFT_71192, BDZ90DRAFT_232667, BDZ90DRAFT_208581, BDZ90DRAFT_228010, BDZ90DRAFT_232388, PAN3, BDZ90DRAFT_159670, CLU1, BDZ90DRAFT_231317, BDZ90DRAFT_232523, BDZ90DRAFT_210763, BDZ90DRAFT_164802, BDZ90DRAFT_230733, BDZ90DRAFT_264444, BDZ90DRAFT_278898, BDZ90DRAFT_273584, BDZ90DRAFT_213140, BDZ90DRAFT_229305, BDZ90DRAFT_230996, BDZ90DRAFT_258342, BDZ90DRAFT_206812, BDZ90DRAFT_215358, BDZ90DRAFT_231611, BDZ90DRAFT_230385, BDZ90DRAFT_229892, BDZ90DRAFT_229205, BDZ90DRAFT_230348, BDZ90DRAFT_120805 -> Mixed, incl. Ribonucleoprotein granule, and TP53 Regulates Transcription of Cell Cycle Genes
BDZ90DRAFT_124781, BDZ90DRAFT_234473, BDZ90DRAFT_98156, BDZ90DRAFT_233766, BDZ90DRAFT_275653, BDZ90DRAFT_233390, BDZ90DRAFT_242159, BDZ90DRAFT_71192, BDZ90DRAFT_232667, BDZ90DRAFT_208581, BDZ90DRAFT_228010, BDZ90DRAFT_232388, PAN3, BDZ90DRAFT_159670, BDZ90DRAFT_231317, BDZ90DRAFT_232523, BDZ90DRAFT_164802, BDZ90DRAFT_230733, BDZ90DRAFT_264444, BDZ90DRAFT_278898, BDZ90DRAFT_213140, BDZ90DRAFT_229305, BDZ90DRAFT_258342, BDZ90DRAFT_215358, BDZ90DRAFT_231611, BDZ90DRAFT_230385, BDZ90DRAFT_229892, BDZ90DRAFT_229205, BDZ90DRAFT_230348, BDZ90DRAFT_120805 -> Mixed, incl. TP53 Regulates Transcription of Cell Cycle Genes, and Activation of the mRNA upon binding of the cap-binding complex and eIFs, and subsequent binding to 43S
BDZ90DRAFT_234473, BDZ90DRAFT_98156, BDZ90DRAFT_233766, BDZ90DRAFT_275653, BDZ90DRAFT_242159, BDZ90DRAFT_71192, BDZ90DRAFT_232667, BDZ90DRAFT_208581, BDZ90DRAFT_228010, BDZ90DRAFT_232388, PAN3, BDZ90DRAFT_231317, BDZ90DRAFT_230733, BDZ90DRAFT_264444, BDZ90DRAFT_213140, BDZ90DRAFT_229305, BDZ90DRAFT_258342, BDZ90DRAFT_231611, BDZ90DRAFT_230385, BDZ90DRAFT_229892, BDZ90DRAFT_229205, BDZ90DRAFT_120805 -> Mixed, incl. Activation of the mRNA upon binding of the cap-binding complex and eIFs, and subsequent binding to 43S, and PAN complex
BDZ90DRAFT_98156, BDZ90DRAFT_233766, BDZ90DRAFT_275653, BDZ90DRAFT_232667, BDZ90DRAFT_228010, BDZ90DRAFT_232388, PAN3, BDZ90DRAFT_231317, BDZ90DRAFT_230733, BDZ90DRAFT_264444, BDZ90DRAFT_213140, BDZ90DRAFT_229305, BDZ90DRAFT_258342, BDZ90DRAFT_230385, BDZ90DRAFT_229892, BDZ90DRAFT_229205, BDZ90DRAFT_120805 -> Mixed, incl. Activation of the mRNA upon binding of the cap-binding complex and eIFs, and subsequent binding to 43S, and PAN complex
BDZ90DRAFT_98156, BDZ90DRAFT_233766, BDZ90DRAFT_228010, BDZ90DRAFT_232388, BDZ90DRAFT_231317, BDZ90DRAFT_230733, BDZ90DRAFT_264444, BDZ90DRAFT_229305, BDZ90DRAFT_258342, BDZ90DRAFT_230385, BDZ90DRAFT_229892, BDZ90DRAFT_120805 -> Eukaryotic translation initiation factor 4F complex, and Activation of the mRNA upon binding of the cap-binding complex and eIFs, and subsequent binding to 43S
BDZ90DRAFT_228010, BDZ90DRAFT_232388, BDZ90DRAFT_231317, BDZ90DRAFT_230733, BDZ90DRAFT_264444 -> Activation of the mRNA upon binding of the cap-binding complex and eIFs, and subsequent binding to 43S
BDZ90DRAFT_159670, BDZ90DRAFT_232523, BDZ90DRAFT_164802, BDZ90DRAFT_278898, BDZ90DRAFT_230348 -> CCR4-NOT core complex
BDZ90DRAFT_281072, BDZ90DRAFT_232952, BDZ90DRAFT_210763, BDZ90DRAFT_273584, BDZ90DRAFT_206812 -> Regulation of ER to Golgi vesicle-mediated transport, and RNA recognition motif. (a.k.a. RRM, RBD, or RNP domain)
BDZ90DRAFT_234684, BDZ90DRAFT_233797, BDZ90DRAFT_220077, BDZ90DRAFT_231726, BDZ90DRAFT_231907, BDZ90DRAFT_230999, BDZ90DRAFT_249863, BDZ90DRAFT_258311, BDZ90DRAFT_230851, BDZ90DRAFT_273117, BDZ90DRAFT_215745 -> Mixed, incl. Mitochondrial carrier protein, and RHO GTPases Activate NADPH Oxidases
BDZ90DRAFT_234684, BDZ90DRAFT_231726, BDZ90DRAFT_230999, BDZ90DRAFT_258311, BDZ90DRAFT_230851, BDZ90DRAFT_215745 -> Mixed, incl. Pore complex, and Myosin binding
BDZ90DRAFT_233709, BDZ90DRAFT_260402, BDZ90DRAFT_233130, BDZ90DRAFT_211352, BDZ90DRAFT_128736 -> Mixed, incl. SWAP/Surp, and Tudor domain
BDZ90DRAFT_234954, BDZ90DRAFT_234643, BDZ90DRAFT_276091, BDZ90DRAFT_97838, BDZ90DRAFT_214230, BDZ90DRAFT_265486, BDZ90DRAFT_261932, BDZ90DRAFT_233738, BDZ90DRAFT_275689, BDZ90DRAFT_233848, BDZ90DRAFT_233079, BDZ90DRAFT_254662, BDZ90DRAFT_232804, BDZ90DRAFT_222235, BDZ90DRAFT_232848, BDZ90DRAFT_233156, BDZ90DRAFT_232964, BDZ90DRAFT_280450, BDZ90DRAFT_280404, BDZ90DRAFT_76840, BDZ90DRAFT_205372, BDZ90DRAFT_232527, BDZ90DRAFT_279718, BDZ90DRAFT_279029, BDZ90DRAFT_233132, BDZ90DRAFT_207821, BDZ90DRAFT_264479, BDZ90DRAFT_193110, BDZ90DRAFT_227195, BDZ90DRAFT_279326, BDZ90DRAFT_51811, BDZ90DRAFT_233483, BDZ90DRAFT_237929, BDZ90DRAFT_264028, BDZ90DRAFT_231211, BDZ90DRAFT_258267, BDZ90DRAFT_259133, BDZ90DRAFT_216572, BDZ90DRAFT_232362, BDZ90DRAFT_249570, BDZ90DRAFT_110253, BDZ90DRAFT_273666, BDZ90DRAFT_232166, BDZ90DRAFT_229451, BDZ90DRAFT_276819, BDZ90DRAFT_257704, BDZ90DRAFT_259610, BDZ90DRAFT_229713, BDZ90DRAFT_249665, BDZ90DRAFT_248426, BDZ90DRAFT_277240, BDZ90DRAFT_31058, BDZ90DRAFT_229945, BDZ90DRAFT_258365, BDZ90DRAFT_31823, BDZ90DRAFT_258004 -> Mixed, incl. Nuclear pore, and Nucleocytoplasmic carrier activity
BDZ90DRAFT_234954, BDZ90DRAFT_234643, BDZ90DRAFT_276091, BDZ90DRAFT_97838, BDZ90DRAFT_214230, BDZ90DRAFT_261932, BDZ90DRAFT_233738, BDZ90DRAFT_275689, BDZ90DRAFT_233848, BDZ90DRAFT_233079, BDZ90DRAFT_254662, BDZ90DRAFT_232804, BDZ90DRAFT_222235, BDZ90DRAFT_232848, BDZ90DRAFT_233156, BDZ90DRAFT_232964, BDZ90DRAFT_280450, BDZ90DRAFT_280404, BDZ90DRAFT_76840, BDZ90DRAFT_205372, BDZ90DRAFT_232527, BDZ90DRAFT_279718, BDZ90DRAFT_279029, BDZ90DRAFT_233132, BDZ90DRAFT_264479, BDZ90DRAFT_227195, BDZ90DRAFT_51811, BDZ90DRAFT_237929, BDZ90DRAFT_231211, BDZ90DRAFT_259133, BDZ90DRAFT_216572, BDZ90DRAFT_232362, BDZ90DRAFT_249570, BDZ90DRAFT_110253, BDZ90DRAFT_273666, BDZ90DRAFT_232166, BDZ90DRAFT_229451, BDZ90DRAFT_276819, BDZ90DRAFT_257704, BDZ90DRAFT_259610, BDZ90DRAFT_229713, BDZ90DRAFT_249665, BDZ90DRAFT_248426, BDZ90DRAFT_277240, BDZ90DRAFT_31058, BDZ90DRAFT_229945, BDZ90DRAFT_258365, BDZ90DRAFT_31823 -> Nuclear pore, and Importin-beta N-terminal domain
